Organism: Populus trichocarpa
Source: PlantRegMap
Method: promoter motif matches that lie in conserved elements or pass the FunTFBS conservation filter

Targets with a functional binding site (FunTFBS) (3):
Potri.001G330800, Potri.003G001100, Potri.016G143300

Targets with a motif in a conserved element (32):
Potri.009G142700, Potri.012G117900, Potri.003G142600, Potri.006G133600, Potri.008G065600, Potri.007G078300, Potri.011G051200, Potri.010G199100, Potri.013G140800, Potri.009G037500, Potri.019G066300, Potri.016G027400, Potri.018G067000, Potri.009G047400, Potri.T142400, Potri.008G181400, Potri.014G075100, Potri.011G031300, Potri.017G094800, Potri.001G088400, Potri.010G175300, Potri.004G116100, Potri.009G087400, Potri.005G166000, Potri.001G410700,
Potri.003G156500, Potri.001G166900, Potri.005G000800, Potri.018G092400, Potri.019G122200, Potri.001G245400, Potri.T146100

Regulon: Potri.001G155100 targets
